A KEGG organism pathway
Organism: Rhodococcus qingshengii (Prokaryotes > Bacteria > Actinomycetota > Rhodococcus)
Projected from a reference pathway through KEGG orthologs, so not all of it need apply to this organism.

## Reactions
* Cholesterol => Cholest-4-en-3-one. Cholesterol + Oxygen <=> Cholest-4-en-3-one + Hydrogen peroxide (R01459, EC 1.1.3.6). Catalysed by cholesterol oxidase: C1M55_09740, C1M55_14315, C1M55_02420, C1M55_05020, C1M55_15665.
* Cholest-4-en-3-one => Delta4-Dafachronic acid. Cholest-4-en-3-one + 6 Reduced ferredoxin + 6 H+ + 3 Oxygen <=> Delta4-Dafachronic acid + 6 Oxidized ferredoxin + 4 H2O (R11357, EC 1.14.15.29). Catalysed by cholest-4-en-3-one 26-monooxygenase: C1M55_07640, C1M55_04605, C1M55_16785.
* Androstenedione => Androsta-1,4-diene-3,17-dione. Androstenedione + Acceptor <=> Androsta-1,4-diene-3,17-dione + Reduced acceptor (R09884, EC 1.3.99.4). Catalysed by 3-oxosteroid 1-dehydrogenase: C1M55_14680, C1M55_04065, C1M55_18985, C1M55_25780, C1M55_06235, C1M55_16725.
* Androsta-1,4-diene-3,17-dione => 9alpha-Hydroxyandrosta-1,4-diene-3,17-dione. Androsta-1,4-diene-3,17-dione + 2 Reduced ferredoxin + 2 H+ + Oxygen <=> 9alpha-Hydroxyandrosta-1,4-diene-3,17-dione + 2 Oxidized ferredoxin + H2O (R09860, EC 1.14.15.30). Catalysed by 3-ketosteroid 9alpha-monooxygenase subunit A: C1M55_25820, C1M55_04145, C1M55_04545, C1M55_07005; 3-ketosteroid 9alpha-monooxygenase subunit B: C1M55_08985.
* 3-Hydroxy-9,10-secoandrosta-1,3,5(10)-triene-9,17-dione => 3,4-Dihydroxy-9,10-secoandrosta-1,3,5(10)-triene-9,17-dione. 3-Hydroxy-9,10-secoandrosta-1,3,5(10)-triene-9,17-dione + Reduced FMN + Oxygen <=> 3,4-Dihydroxy-9,10-secoandrosta-1,3,5(10)-triene-9,17-dione + FMN + H2O (R09819, EC 1.14.14.12). Catalysed by 3-hydroxy-9,10-secoandrosta-1,3,5(10)-triene-9,17-dione monooxygenase: C1M55_25815, C1M55_04150, C1M55_26055, C1M55_07000, C1M55_18915; 3-hydroxy-9,10-secoandrosta-1,3,5(10)-triene-9,17-dione monooxygenase reductase component: C1M55_04165.
* 3,4-Dihydroxy-9,10-secoandrosta-1,3,5(10)-triene-9,17-dione => 3-Hydroxy-5,9,17-trioxo-4,5:9,10-disecoandrosta-1(10),2-dien-4-oate. 3,4-Dihydroxy-9,10-secoandrosta-1,3,5(10)-triene-9,17-dione + Oxygen <=> 3-Hydroxy-5,9,17-trioxo-4,5:9,10-disecoandrosta-1(10),2-dien-4-oate (R04597, EC 1.13.11.25). Catalysed by 3,4-dihydroxy-9,10-secoandrosta-1,3,5(10)-triene-9,17-dione 4,5-dioxygenase: C1M55_04160, bphC (C1M55_26050), bphC (C1M55_06995).
* 3-Hydroxy-5,9,17-trioxo-4,5:9,10-disecoandrosta-1(10),2-dien-4-oate => 3-[(3aS,4S,7aS)-7a-Methyl-1,5-dioxo-octahydro-1H-inden-4-yl]propanoate. 3-Hydroxy-5,9,17-trioxo-4,5:9,10-disecoandrosta-1(10),2-dien-4-oate + H2O <=> 3-[(3aS,4S,7aS)-7a-Methyl-1,5-dioxo-octahydro-1H-inden-4-yl]propanoate + (2Z,4Z)-2-Hydroxyhexa-2,4-dienoate (R09883, EC 3.7.1.17). Catalysed by 4,5:9,10-diseco-3-hydroxy-5,9,17-trioxoandrosta-1(10),2-diene-4-oate hydrolase: C1M55_04155.
* 3-[(3aS,4S,7aS)-7a-Methyl-1,5-dioxo-octahydro-1H-inden-4-yl]propanoate => 3-[(3aS,4S,7aS)-7a-Methyl-1,5-dioxo-octahydro-1H-inden-4-yl]propanoyl-CoA. ATP + 3-[(3aS,4S,7aS)-7a-Methyl-1,5-dioxo-octahydro-1H-inden-4-yl]propanoate + CoA <=> AMP + Diphosphate + 3-[(3aS,4S,7aS)-7a-Methyl-1,5-dioxo-octahydro-1H-inden-4-yl]propanoyl-CoA (R10769, EC 6.2.1.41). Catalysed by HIP---CoA ligase: C1M55_04410.
* Cholest-4-en-3-one => (25R)-3-Oxocholest-4-en-26-oate. Cholest-4-en-3-one + 6 Reduced [2Fe-2S] ferredoxin + 3 Oxygen <=> (25R)-3-Oxocholest-4-en-26-oate + 6 Oxidized [2Fe-2S] ferredoxin + 4 H2O (R11361, EC 1.14.15.28). Catalysed by cholest-4-en-3-one 26-monooxygenase: C1M55_04210.
* 5alpha-Androstane-3,17-dione => Androstenedione. 5alpha-Androstane-3,17-dione + Acceptor <=> Androstenedione + Reduced acceptor (R01834, EC 1.3.99.5). Catalysed by 3-oxo-5alpha-steroid 4-dehydrogenase: C1M55_04070, C1M55_21775, C1M55_16855.
* 5-Androstene-3,17-dione <=> Androstenedione (R09955, EC 5.3.3.1). Catalysed by steroid Delta-isomerase: C1M55_06975, C1M55_30540, C1M55_04615, C1M55_08375.

The pathway described above: Steroid degradation - Rhodococcus qingshengii
KEGG pathway rqi00984
Class: Metabolism > Xenobiotics biodegradation and metabolism
